A KEGG organism pathway
Organism: Thalassospira lucentensis (Prokaryotes > Bacteria > Alphaproteobacteria > Thalassospira)
Genes are placed on KEGG's reference pathway by orthology. The organism may not use every step.

Reaction sequence 1:
1. Acetyl-CoA + Oxaloacetate <=> Citrate. Citrate + CoA <=> Acetyl-CoA + H2O + Oxaloacetate (R00351, EC 2.3.3.1). Catalysed by citrate synthase: R1T41_16680, R1T41_18965.
2. Citrate <=> Isocitrate. Citrate <=> cis-Aconitate + H2O (R01325, EC 4.2.1.3). Catalysed by aconitate hydratase A / 2-methylisocitrate dehydratase: acnA (R1T41_04850). Then: Isocitrate <=> cis-Aconitate + H2O (R01900, EC 4.2.1.3). Catalysed by aconitate hydratase A / 2-methylisocitrate dehydratase: acnA. Alternatively: Citrate <=> Isocitrate (R01324, EC 4.2.1.3). Catalysed by aconitate hydratase A / 2-methylisocitrate dehydratase: acnA.
3. Isocitrate => 2-Oxoglutarate. Isocitrate + NADP+ <=> Oxalosuccinate + NADPH + H+ (R01899, EC 1.1.1.42). Catalysed by isocitrate dehydrogenase: R1T41_12710. Then: Oxalosuccinate <=> 2-Oxoglutarate + CO2 (R00268, EC 1.1.1.42). Catalysed by isocitrate dehydrogenase: R1T41_12710. Alternatively: Isocitrate + NADP+ <=> 2-Oxoglutarate + CO2 + NADPH + H+ (R00267, EC 1.1.1.42). Catalysed by isocitrate dehydrogenase: R1T41_12710.
4. 2-Oxoglutarate + Enzyme N6-(lipoyl)lysine => [Dihydrolipoyllysine-residue succinyltransferase] S-succinyldihydrolipoyllysine. 2-Oxoglutarate + Thiamin diphosphate <=> 3-Carboxy-1-hydroxypropyl-ThPP + CO2 (R00621, EC 1.2.4.2). Catalysed by 2-oxoglutarate dehydrogenase E1 component: R1T41_09690. Then: 3-Carboxy-1-hydroxypropyl-ThPP + Enzyme N6-(lipoyl)lysine <=> [Dihydrolipoyllysine-residue succinyltransferase] S-succinyldihydrolipoyllysine + Thiamin diphosphate (R03316, EC 1.2.4.2). Catalysed by 2-oxoglutarate dehydrogenase E1 component: R1T41_09690. Alternatively: 2-Oxoglutarate + Enzyme N6-(lipoyl)lysine <=> [Dihydrolipoyllysine-residue succinyltransferase] S-succinyldihydrolipoyllysine + CO2 (R01700, EC 1.2.4.2). Catalysed by 2-oxoglutarate dehydrogenase E1 component: R1T41_09690.
5. [Dihydrolipoyllysine-residue succinyltransferase] S-succinyldihydrolipoyllysine <=> Succinyl-CoA + Enzyme N6-(dihydrolipoyl)lysine. Succinyl-CoA + Enzyme N6-(dihydrolipoyl)lysine <=> CoA + [Dihydrolipoyllysine-residue succinyltransferase] S-succinyldihydrolipoyllysine (R02570, EC 2.3.1.61). Catalysed by 2-oxoglutarate dehydrogenase E2 component (dihydrolipoamide succinyltransferase): odhB (R1T41_09685).
6. Enzyme N6-(dihydrolipoyl)lysine <=> Enzyme N6-(lipoyl)lysine. Enzyme N6-(dihydrolipoyl)lysine + NAD+ <=> Enzyme N6-(lipoyl)lysine + NADH + H+ (R07618, EC 1.8.1.4). Catalysed by dihydrolipoyl dehydrogenase: lpdA (R1T41_09680), lpdA (R1T41_18865).
7. Succinyl-CoA <=> Succinate. ATP + Succinate + CoA <=> ADP + Orthophosphate + Succinyl-CoA (R00405, EC 6.2.1.5). Catalysed by succinyl-CoA synthetase alpha subunit: sucD (R1T41_09695); succinyl-CoA synthetase beta subunit: sucC (R1T41_09700).
8. Succinate <=> Fumarate. Quinone + Succinate <=> Hydroquinone + Fumarate (R02164, EC 1.3.5.1). Catalysed by succinate dehydrogenase flavoprotein subunit: sdhA (R1T41_05965); succinate dehydrogenase iron-sulfur subunit: R1T41_05960; succinate dehydrogenase cytochrome b subunit: sdhC (R1T41_05975); succinate dehydrogenase membrane anchor subunit: sdhD (R1T41_05970).
9. Fumarate <=> (S)-Malate. (S)-Malate <=> Fumarate + H2O (R01082, EC 4.2.1.2). Catalysed by fumarate hydratase, class II: fumC (R1T41_11830).
10. (S)-Malate <=> Oxaloacetate. (S)-Malate + NAD+ <=> Oxaloacetate + NADH + H+ (R00342, EC 1.1.1.37). Catalysed by malate dehydrogenase: mdh (R1T41_09705).

Reaction sequence 2:
1. Pyruvate + Thiamin diphosphate => 2-(alpha-Hydroxyethyl)thiamine diphosphate. Pyruvate + Thiamin diphosphate <=> 2-(alpha-Hydroxyethyl)thiamine diphosphate + CO2 (R00014, EC 1.2.4.1). Catalysed by pyruvate dehydrogenase E1 component subunit alpha: pdhA (R1T41_18880); pyruvate dehydrogenase E1 component subunit beta: R1T41_18875; pyruvate dehydrogenase E1 component: R1T41_05715.
2. 2-(alpha-Hydroxyethyl)thiamine diphosphate + Enzyme N6-(lipoyl)lysine <=> [Dihydrolipoyllysine-residue acetyltransferase] S-acetyldihydrolipoyllysine + Thiamin diphosphate (R03270, EC 1.2.4.1). Catalysed by pyruvate dehydrogenase E1 component subunit alpha: pdhA; pyruvate dehydrogenase E1 component subunit beta: R1T41_18875; pyruvate dehydrogenase E1 component: R1T41_05715.
3. [Dihydrolipoyllysine-residue acetyltransferase] S-acetyldihydrolipoyllysine <=> Acetyl-CoA + Enzyme N6-(dihydrolipoyl)lysine. Acetyl-CoA + Enzyme N6-(dihydrolipoyl)lysine <=> CoA + [Dihydrolipoyllysine-residue acetyltransferase] S-acetyldihydrolipoyllysine (R02569, EC 2.3.1.12). Catalysed by pyruvate dehydrogenase E2 component (dihydrolipoyllysine-residue acetyltransferase): R1T41_18870.
  Alternative to steps 1-3: Pyruvate => Acetyl-CoA. Pyruvate + CoA + NAD+ <=> Acetyl-CoA + CO2 + NADH + H+ (R00209, EC 1.2.1.104). Catalysed by pyruvate dehydrogenase E1 component subunit alpha: pdhA; pyruvate dehydrogenase E1 component subunit beta: R1T41_18875; pyruvate dehydrogenase E1 component: R1T41_05715; dihydrolipoyl dehydrogenase: lpdA; pyruvate dehydrogenase E2 component (dihydrolipoyllysine-residue acetyltransferase): R1T41_18870.
4. Enzyme N6-(dihydrolipoyl)lysine <=> Enzyme N6-(lipoyl)lysine. Reaction R07618 (lpdA), as in step 6 of reaction sequence 1.

Further reactions:
  Oxaloacetate => Phosphoenolpyruvate. ATP + Oxaloacetate <=> ADP + Phosphoenolpyruvate + CO2 (R00341, EC 4.1.1.49). Catalysed by phosphoenolpyruvate carboxykinase (ATP): R1T41_09145.
  Pyruvate => Oxaloacetate. ATP + Pyruvate + HCO3- <=> ADP + Orthophosphate + Oxaloacetate (R00344, EC 6.4.1.1). Catalysed by pyruvate carboxylase: pyc (R1T41_05425).

Name of this pathway: Citrate cycle (TCA cycle) - Thalassospira lucentensis
KEGG pathway tlu00020
Class: Metabolism > Carbohydrate metabolism

Modules complete in this genome:
  Citrate cycle, first carbon oxidation, oxaloacetate => 2-oxoglutarate (M00010)
  Citrate cycle, second carbon oxidation, 2-oxoglutarate => oxaloacetate (M00011)
  Gluconeogenesis, oxaloacetate => fructose-6P (M00003)
  Citrate cycle (TCA cycle, Krebs cycle) (M00009)
  Pyruvate oxidation, pyruvate => acetyl-CoA (M00307)
